MapMan bin: Solute transport > carrier-mediated transport > BART superfamily > BASS family
Species: Sorghum bicolor
Database: MapMan bin assignment (PLAZA 5.0)
Identifier: 24.2.5.1
Parent bin: Solute transport > carrier-mediated transport > BART superfamily
Child terms with annotated genes: Solute transport > carrier-mediated transport > BART superfamily > BASS family > 2-keto acid transporter (BAT) (4); Solute transport > carrier-mediated transport > BART superfamily > BASS family > small solute transporter (BASS) (2)

Solute transport > carrier-mediated transport > BART superfamily > BASS family > 2-keto acid transporter (BAT) (4):
- LOC110432559 (probable sodium/metabolite cotransporter BASS5, chloroplastic)
- LOC8054950 (probable sodium/metabolite cotransporter BASS2, chloroplastic)
- LOC8065144 (probable sodium/metabolite cotransporter BASS1, chloroplastic)
- LOC8076281 (probable sodium/metabolite cotransporter BASS1, chloroplastic)

Solute transport > carrier-mediated transport > BART superfamily > BASS family > small solute transporter (BASS) (2):
LOC8074616, LOC110434939
